Organism: Physcomitrium patens
Source: MapMan bin assignment (PLAZA 5.0)

Genes assigned to this bin (1):
- LOC112273646 (uncharacterized LOC112273646)

MapMan bin: Lipid metabolism > fatty acid biosynthesis > mitochondrial fatty acid synthase (mtFAS) system > malonyl-CoA:ACP transacylase (MCAT)
Identifier: 5.1.5.4
Parent bin: Lipid metabolism > fatty acid biosynthesis > mitochondrial fatty acid synthase (mtFAS) system
